Organism: Rattus norvegicus (translated from human by orthology)

Regulation collected from pathway and interaction resources:
- Phosphorylation at Tyr185 by Src [SIGNOR; PMID 11279201]
- Phosphorylation at Tyr198 by Src [SIGNOR; PMID 11279201]
- Phosphorylation at Tyr220 by Src [SIGNOR; PMID 11279201]
- Phosphorylation at Tyr232 by Src [HPRD, KEA, PhosphoSite, SIGNOR, phosphoELM; PMID 10959835, 11279201, 15062102, 15316068]; Abl1 [PhosphoSite]; Fyn [PhosphoSite, Reactome]
- Phosphorylation at Ser400 by Cdk5 [PhosphoSite]
- Phosphorylation at Ser491 by Cdk5 [HPRD, PhosphoSite, REACH, Sparser, phosphoELM; PMID 12077184, 17629745, 18076569, 23506116]; Cdk2 [HPRD, PhosphoSite, phosphoELM]; Cdk10 [HPRD, PhosphoSite, phosphoELM]; A0A8I6A6S0 [HPRD, PhosphoSite, phosphoELM]; A6K295 [HPRD, PhosphoSite, phosphoELM]; Cdk7 [HPRD, PhosphoSite, phosphoELM]; A0A8I5ZYM4 [HPRD, PhosphoSite, phosphoELM]; Cdk9 [HPRD, PhosphoSite, phosphoELM]

Target: Dab1
Identifier: Q8CJH2
Protein name: Disabled homolog 1